D-alanine biosynthesis in Fluviibacter phosphoraccumulans

Class: Amino-acid biosynthesis. Proteins placed by automatic annotation (unreviewed entries).

Sub-pathway: D-alanine from L-alanine
Step 1 of 1: alanine racemase (EC 5.1.1.1). Genes: ICHIAU1_17660 (A0A679IA06)
  L-alanine = D-alanine [RHEA:20249]
